salicylate biosynthesis I

Organism: Zea mays Ki3
Source: MaizeGDB_E2P2_Ki3 E2P2 pathway table (computationally predicted pathway/genome database)

Reaction steps:
1. chorismate => isochorismate (EC 5.4.4.2; ISOCHORSYN-RXN)
   enzyme: isochorismate synthase, encoded by Zm00029ab325680
2. isochorismate => salicylate + pyruvate (EC 4.2.99.21; RXN-1981)
   no enzyme is linked to this step in the database

Genes (1): Zm00029ab325680

Identifier: PWY-6406
Synonyms: salicylic acid biosynthesis
Pathway class: Salicylate Biosynthesis
Linked pathways: salicylate -> volatile benzenoid biosynthesis I (ester formation)
Evidence in the reference record: experimental
References: PMID 18451262, 11734859

Summary (from the reference record of this pathway):
Salicylate is an aromatic compound that is is common throughout the plant kingdom and is also found in some bacteria. Several bacterial genera utilize salicylate as a building block for low-molecular-weight organic Fe3+ chelators (siderophores), such as yersiniabactin in Yersinia pestis and Yersinia enterocolitica, pyochelin in Pseudomonas aeruginosa, and mycobactin in Mycobacterium tuberculosis. In bacteria salicylate is derived from chorismate in two steps, via isochorismate, as described in this pathway. Salicylate is also important in plants, where it induces flowering and is involved in resistance against pathogen infection through the systematic acquired resistance mechanism [PMID 15283665, 12873532]. While plants can make salicylate in more than one pathway (see salicylate biosynthesis II), genetic studies in Arabidopsis have shown that the bulk of salicylate is produced from chorismate [PMID 11734859]. In poplar, in contrast, it appears that the majority of salicylate is produced from the phenylpropanoid pathway [PMID 19996170, 16945088] (see salicylate biosynthesis II), however, an ICS enzyme from poplar is capable of increased SA production in Arabidopsis mutants that have reduced SA biosynthesis [PMID 19996170].
